Biosynthesis of various plant secondary metabolites - Tunturiibacter empetritectus
KEGG pathway temp00999
Organism: Tunturiibacter empetritectus (Prokaryotes > Bacteria > Acidobacteriota > Tunturiibacter)
Derived from the reference map by orthology, which does not show that the pathway is active here.
Only part of this genome's gene assignments is listed here.
Class: Metabolism > Biosynthesis of other secondary metabolites

Reactions
* L-Methionine => S-Adenosyl-L-methionine. Orthophosphate + Diphosphate + S-Adenosyl-L-methionine <=> ATP + L-Methionine + H2O (R00177, EC 2.5.1.6). Catalysed by S-adenosylmethionine synthetase: metK (RBB75_11070).
* cis-beta-D-Glucosyl-2-hydroxycinnamate => cis-2-Hydroxycinnamate. cis-beta-D-Glucosyl-2-hydroxycinnamate + H2O <=> cis-2-Hydroxycinnamate + D-Glucose (R04998, EC 3.2.1.21). Catalysed by beta-glucosidase: RBB75_00915, RBB75_04550; beta-glucosidase: RBB75_00815, RBB75_04400.
* 3-Dehydroshikimate => 3,5-Dehydroshikimate. 3-Dehydroshikimate + NADP+ <=> 3,5-Dehydroshikimate + NADPH + H+ (R12885, EC 1.1.1.25). Catalysed by shikimate dehydrogenase: aroE (RBB75_02110).
